MapMan bin: Protein translocation > peroxisome > importomer translocation system > receptor polyubiquitination system
Species: Setaria italica
Database: MapMan bin assignment (PLAZA 5.0)
Identifier: 23.4.1.4
Parent bin: Protein translocation > peroxisome > importomer translocation system
Child terms with annotated genes: Protein translocation > peroxisome > importomer translocation system > receptor polyubiquitination system > component Pex2 (2); Protein translocation > peroxisome > importomer translocation system > receptor polyubiquitination system > component Pex10 (1)

Protein translocation > peroxisome > importomer translocation system > receptor polyubiquitination system > component Pex2 (2):
Seita.1G107900 Seita.9G270700

Protein translocation > peroxisome > importomer translocation system > receptor polyubiquitination system > component Pex10 (1):
- Seita.2G386500
